Inositol phosphate metabolism in unclassified Ruminococcaceae (metagenomic species pangenome msp_1002)
Subsystem of Gut microbiome atlas model msp_1002, a genome-scale metabolic model of unclassified Ruminococcaceae (metagenomic species pangenome msp_1002). It holds 7 reactions.
The model file names no subsystems; reactions are grouped by the subsystem or pathway that their identifiers have in BiGG, VMH, KEGG or MetaCyc, so a group may be only a fragment of its pathway.

reaction | equation | compartment | EC | gene rule | PMID
rxn00882: myo-Inositol 4-phosphate phosphahydrolase | H2O + Inositol 4-phosphate → Phosphate + H+ + L-Inositol | cytosol | 3.1.3.25 | - | -
rxn02007: 2,4,6/3,5-Pentahydroxycyclohexanone hydro-lyase | 2-Inosose → H2O + DKDI | cytosol | 4.2.1.44 | - | -
rxn12147 | H2O + DKDI → H+ + 5-Deoxy glucuronic acid | cytosol | 3.7.1.-, 3.7.1.22 | - | -
rxn12146 | 5-Deoxy glucuronic acid ⇌ DKH | cytosol | 5.3.1.- | - | -
rxn03023: ATP:5-dehydro-2-deoxy-D-gluconate 6-phosphotransferase | ATP + 5-Dehydro-2-deoxy-D-gluconate → ADP + DKHP | cytosol | 2.7.1.92 | - | -
rxn06362: 1-Phosphatidyl-D-myo-inositol inositolphosphohydrolase | H2O + 1-Phosphatidyl-myo-inositol → Inositol 1-phosphate + 1,2-Diacyl-sn-glycerol | cytosol | 3.1.4.3, 4.6.1.13 | - | -
rxn00881: myo-Inositol 1-phosphate phosphahydrolase | H2O + Inositol 1-phosphate → Phosphate + H+ + L-Inositol | cytosol | 3.1.3.25 | - | -